Grid2
Organism: Rattus norvegicus (translated from human by orthology)
Identifier: Q63226
Protein name: Glutamate receptor ionotropic, delta-2

Regulation collected from pathway and interaction resources:
1. Grid2ip activates Grid2 [Lit-BM-17, SIGNOR; PMID 11826110]
2. Magi2 acts on Grid2 [HPRD, PDZBase; PMID 12589829]
3. Ptpn4 acts on Grid2 [HPRD, Lit-BM-17, PDZBase; PMID 10748123]
4. A0A0G2JSI8 regulates transcription of Grid2 [HTRIdb; PMID 20610535]
5. Foxp3 regulates transcription of Grid2 [HTRIdb; PMID 20554955]
6. Binding partners, no direction known: Gopc [HPRD, Lit-BM-17; PMID 12372286]